Pathway: Sulfur metabolism - Aurantivibrio infirmus 4NH20-0068
KEGG pathway aif00920
Organism: Aurantivibrio infirmus 4NH20-0068
The steps and any description are KEGG's general ones. This genome's genes are matched to them by orthology.
Only part of this genome's gene assignments is listed here.
Class: Metabolism > Energy metabolism

Sulfur is an essential element for life and the metabolism of organic sulfur compounds plays an important role in the global sulfur cycle. Sulfur occurs in various oxidation states ranging from +6 in sulfate to -2 in sulfide (H2S). Sulfate reduction can occur in both an energy consuming assimilatory pathway and an energy producing dissimilatory pathway. The assimilatory pathway, which is found in a wide range of organisms, produces reduced sulfur compounds for the biosynthesis of S-containing amino acids and does not lead to direct excretion of sulfide. In the dissimilatory pathway, which is restricted to obligatory anaerobic bacterial and archaeal lineages, sulfate (or sulfur) is the terminal electron acceptor of the respiratory chain producing large quantities of inorganic sulfide. Both pathways start from the activation of sulfate by reaction with ATP to form adenylyl sulfate (APS). In the assimilatory pathway APS is converted to 3'-phosphoadenylyl sulfate (PAPS) and then reduced to sulfite, and sulfite is further reduced to sulfide by the assimilatory sulfite reductase. In the dissimilatory pathway APS is directly reduced to sulfite, and sulfite is further reduced to sulfide by the dissimilatory sulfite reductase. The capacity for oxidation of sulfur is quite widespread among bacteria and archaea, comprising phototrophs and chemolithoautotrophs. The SOX (sulfur-oxidation) system is a well-known sulfur oxidation pathway and is found in both photosynthetic and non-photosynthetic sulfur-oxidizing bacteria. Green sulfur bacteria and purple sulfur bacteria carry out anoxygenic photosynthesis with reduced sulfur compounds such as sulfide and elemental sulfur, as well as thiosulfate (in some species with the SOX system), as the electron donor for photoautotrophic growth. In some chemolithoautotrophic sulfur oxidizers (such as Thiobacillus denitrificans), it has been suggested that dissimilatory sulfur reduction enzymes operate in the reverse direction, forming a sulfur oxidation pathway from sulfite to APS and then to sulfate.

Reactions:
- Sulfate <=> Adenylyl sulfate. ATP + Sulfate <=> Diphosphate + Adenylyl sulfate (R00529, EC 2.7.7.4). Catalysed by sulfate adenylyltransferase subunit 2: cysD (NBRC116181_12510).
